Organism: Brachypodium distachyon
Source: MapMan bin assignment (PLAZA 5.0)

Genes assigned to this bin (1):
- LOC100825694 (multifunctional methyltransferase subunit TRM112 homolog A)

MapMan bin: RNA processing > RNA modification > tRNA methylation > TRM11-TRM112 tRNA guanosine-methyltransferase complex > component TRM112
Identifier: 16.5.7.5.2
Parent bin: RNA processing > RNA modification > tRNA methylation > TRM11-TRM112 tRNA guanosine-methyltransferase complex
